A KEGG organism pathway
Organism: Mycolicibacterium crocinum (Prokaryotes > Bacteria > Actinomycetota > Mycolicibacterium)
The steps and any description are KEGG's general ones. This genome's genes are matched to them by orthology.

[Reaction sequence 1]
(1) L-Glutamate => 4-Aminobutanoate. L-Glutamate <=> 4-Aminobutanoate + CO2 (R00261, EC 4.1.1.15). Catalysed by glutamate decarboxylase: MI149_07195.
(2) 4-Aminobutanoate <=> Succinate semialdehyde. 4-Aminobutanoate + 2-Oxoglutarate <=> Succinate semialdehyde + L-Glutamate (R01648, EC 2.6.1.19). Catalysed by 4-aminobutyrate aminotransferase / (S)-3-amino-2-methylpropionate transaminase / 5-aminovalerate transaminase: gabT (MI149_13260).
(3) Succinate semialdehyde => Succinate. Succinate semialdehyde + NAD+ + H2O <=> Succinate + NADH + H+ (R00713, EC 1.2.1.16). Catalysed by succinate-semialdehyde dehydrogenase / glutarate-semialdehyde dehydrogenase: MI149_16215, MI149_24215, MI149_02465. Alternatively: Succinate semialdehyde + NADP+ + H2O <=> Succinate + NADPH + H+ (R00714, EC 1.2.1.16, 1.2.1.79). Catalysed by succinate-semialdehyde dehydrogenase / glutarate-semialdehyde dehydrogenase: MI149_16215, MI149_24215, MI149_02465.

[Further reactions]
* L-Glutamate <=> Ammonia + 2-Oxoglutarate. L-Glutamate + NAD+ + H2O <=> 2-Oxoglutarate + Ammonia + NADH + H+ (R00243, EC 1.4.1.2). Catalysed by glutamate dehydrogenase: MI149_20845.
* L-Glutamate <=> Ammonia + 2-Oxoglutarate. L-Glutamate + NADP+ + H2O <=> 2-Oxoglutarate + Ammonia + NADPH + H+ (R00248, EC 1.4.1.13). Catalysed by glutamate synthase (NADPH) large chain: gltB (MI149_18465), gltB (MI149_28280); glutamate synthase (NADPH) small chain: MI149_18460, MI149_28275.
* L-Glutamine + 2-Oxoglutarate => L-Glutamate. 2 L-Glutamate + NADP+ <=> L-Glutamine + 2-Oxoglutarate + NADPH + H+ (R00114, EC 1.4.1.13). Catalysed by glutamate synthase (NADPH) large chain: gltB; glutamate synthase (NADPH) small chain: MI149_18460, MI149_28275.
* L-Glutamate => L-Glutamine. ATP + L-Glutamate + Ammonia <=> ADP + Orthophosphate + L-Glutamine (R00253, EC 6.3.1.2). Catalysed by glutamine synthetase: MI149_16765, glnA (MI149_19130), glnA (MI149_19160), glnT (MI149_20220), MI149_20625, glnT (MI149_27265), MI149_11585.
* L-Glutamine => Ammonia + L-Glutamate. L-Glutamine + H2O <=> L-Glutamate + Ammonia (R00256, EC 3.5.1.2, 6.3.5.5). Catalysed by carbamoyl-phosphate synthase large subunit: carB (MI149_13805); carbamoyl-phosphate synthase small subunit: carA (MI149_13800); phosphoribosylformylglycinamidine synthase subunit PurQ / glutaminase: purQ (MI149_25480).
* L-Glutamine => Carbamoyl phosphate. 2 ATP + L-Glutamine + HCO3- + H2O <=> 2 ADP + Orthophosphate + L-Glutamate + Carbamoyl phosphate (R00575, EC 6.3.5.5). Catalysed by carbamoyl-phosphate synthase large subunit: carB; carbamoyl-phosphate synthase small subunit: carA.
* L-Glutamine => D-Glucosamine 6-phosphate. L-Glutamine + D-Fructose 6-phosphate <=> L-Glutamate + D-Glucosamine 6-phosphate (R00768, EC 2.6.1.16). Catalysed by glutamine---fructose-6-phosphate transaminase (isomerizing): glmS (MI149_07170).
* L-Glutamine => 5-Phosphoribosylamine. 5-Phosphoribosylamine + Diphosphate + L-Glutamate <=> L-Glutamine + 5-Phospho-alpha-D-ribose 1-diphosphate + H2O (R01072, EC 2.4.2.14). Catalysed by amidophosphoribosyltransferase: purF (MI149_25425).
* (S)-1-Pyrroline-5-carboxylate <=> L-Glutamate. (S)-1-Pyrroline-5-carboxylate + NAD+ + 2 H2O <=> L-Glutamate + NADH + H+ (R00707, EC 1.2.1.88). Catalysed by 1-pyrroline-5-carboxylate dehydrogenase: pruA (MI149_23240).
* (S)-1-Pyrroline-5-carboxylate <=> L-Glutamate. (S)-1-Pyrroline-5-carboxylate + NADP+ + 2 H2O <=> L-Glutamate + NADPH + H+ (R00708, EC 1.2.1.88). Catalysed by 1-pyrroline-5-carboxylate dehydrogenase: pruA.
* L-Alanine <=> Pyruvate. L-Alanine + 2-Oxoglutarate <=> Pyruvate + L-Glutamate (R00258, EC 2.6.1.2). Catalysed by alanine-synthesizing transaminase: MI149_02915, MI149_09130.
* Pyruvate => L-Alanine. L-Alanine + NAD+ + H2O <=> Pyruvate + Ammonia + NADH + H+ (R00396, EC 1.4.1.1). Catalysed by alanine dehydrogenase: ald (MI149_12000).
* L-Aspartate => Oxaloacetate. L-Aspartate + H2O + Oxygen <=> Oxaloacetate + Ammonia + Hydrogen peroxide (R00357, EC 1.4.3.16). Catalysed by L-aspartate oxidase: MI149_14615.
* L-Asparagine => L-Aspartate. L-Asparagine + H2O <=> L-Aspartate + Ammonia (R00485, EC 3.5.1.1). Catalysed by L-asparaginase: MI149_14365.
* L-Aspartate <=> L-Asparagine. ATP + L-Aspartate + L-Glutamine + H2O <=> AMP + Diphosphate + L-Asparagine + L-Glutamate (R00578, EC 6.3.5.4). Catalysed by asparagine synthase (glutamine-hydrolysing): asnB (MI149_19015), MI149_11575.
* L-Aspartate => N6-(1,2-Dicarboxyethyl)-AMP. GTP + IMP + L-Aspartate <=> GDP + Orthophosphate + N6-(1,2-Dicarboxyethyl)-AMP (R01135, EC 6.3.4.4). Catalysed by adenylosuccinate synthase: MI149_03390.
* N6-(1,2-Dicarboxyethyl)-AMP => Fumarate. N6-(1,2-Dicarboxyethyl)-AMP <=> Fumarate + AMP (R01083, EC 4.3.2.2). Catalysed by adenylosuccinate lyase: purB (MI149_25585).
* L-Aspartate => N-Carbamoyl-L-aspartate. Carbamoyl phosphate + L-Aspartate <=> Orthophosphate + N-Carbamoyl-L-aspartate (R01397, EC 2.1.3.2). Catalysed by aspartate carbamoyltransferase catalytic subunit: MI149_13785.
* L-Aspartate => N-(L-Arginino)succinate. ATP + L-Citrulline + L-Aspartate <=> AMP + Diphosphate + N-(L-Arginino)succinate (R01954, EC 6.3.4.5). Catalysed by argininosuccinate synthase: MI149_17940.
* N-(L-Arginino)succinate => Fumarate. N-(L-Arginino)succinate <=> Fumarate + L-Arginine (R01086, EC 4.3.2.1). Catalysed by argininosuccinate lyase: argH (MI149_17935).

[Compounds on the reference map, across all species]
Ammonia; Pyruvate; L-Glutamate; 2-Oxoglutarate; Oxaloacetate; L-Alanine; Succinate; L-Aspartate; L-Glutamine; Fumarate; L-Asparagine; Citrate; Carbamoyl phosphate; Succinate semialdehyde; 4-Aminobutanoate; D-Glucosamine 6-phosphate; D-Aspartate; N-Carbamoyl-L-aspartate; 2-Oxoglutaramate; N-Acetyl-L-aspartate; 2-Oxosuccinamate; 5-Phosphoribosylamine; N-(L-Arginino)succinate; N6-(1,2-Dicarboxyethyl)-AMP; (S)-1-Pyrroline-5-carboxylate; N-Acetylaspartylglutamate; beta-Citryl-L-glutamate; N-Acetylaspartylglutamylglutamate

This pathway is Alanine, aspartate and glutamate metabolism - Mycolicibacterium crocinum.
KEGG pathway mcro00250
Class: Metabolism > Amino acid metabolism

[Modules complete in this genome]
* GABA (gamma-Aminobutyrate) shunt (M00027)

[Related pathways]
* Glycolysis / Gluconeogenesis; Citrate cycle (TCA cycle); Arginine biosynthesis; Purine metabolism; Pyrimidine metabolism; Glycine, serine and threonine metabolism; Monobactam biosynthesis; Lysine biosynthesis; Arginine and proline metabolism; Histidine metabolism; beta-Alanine metabolism; Cyanoamino acid metabolism; D-Amino acid metabolism; Glutathione metabolism; Amino sugar and nucleotide sugar metabolism; Pyruvate metabolism; Glyoxylate and dicarboxylate metabolism; Butanoate metabolism; C5-Branched dibasic acid metabolism; Nicotinate and nicotinamide metabolism; Pantothenate and CoA biosynthesis; Porphyrin metabolism; Nitrogen metabolism
